# Thiamine metabolism - Pseudoalteromonas piscicida
KEGG pathway ppis00730
Organism: Pseudoalteromonas piscicida (Prokaryotes > Bacteria > other Gammaproteobacteria > Pseudoalteromonas)
Projected from a reference pathway through KEGG orthologs, so not all of it need apply to this organism.
Class: Metabolism > Metabolism of cofactors and vitamins

[Thiamine biosynthesis, prokaryotes, AIR (+ DXP/glycine) => TMP/TPP (module M00895, partly present)]
(1) Sulfur-carrier protein => Adenylyl-[sulfur-carrier protein]. Reaction R07459. No gene is listed for this step.
(2) Adenylyl-[sulfur-carrier protein] => Thiocarboxy-[sulfur-carrier protein]. [Enzyme]-S-sulfanylcysteine + Adenylyl-[sulfur-carrier protein] + Reduced acceptor <=> AMP + Thiocarboxy-[sulfur-carrier protein] + [Enzyme]-cysteine + Acceptor (R07461, EC 2.8.1.4). Catalysed by tRNA uracil 4-sulfurtransferase: B1L02_16380.
(3) New starting compound: Glycine => Iminoglycine. Glycine + Oxygen <=> Iminoglycine + Hydrogen peroxide (R07463, EC 1.4.3.19). Catalysed by glycine oxidase: B1L02_15435.
(4) 1-Deoxy-D-xylulose 5-phosphate + Iminoglycine + Thiocarboxy-[sulfur-carrier protein] => 2-[(2R,5Z)-2-Carboxy-4-methylthiazol-5(2H)-ylidene]ethyl phosphate. 1-Deoxy-D-xylulose 5-phosphate + Iminoglycine + Thiocarboxy-[sulfur-carrier protein] <=> 2-[(2R,5Z)-2-Carboxy-4-methylthiazol-5(2H)-ylidene]ethyl phosphate + Sulfur-carrier protein + 2 H2O (R10247, EC 2.8.1.10). Catalysed by thiazole synthase: B1L02_15425.
(5) 2-[(2R,5Z)-2-Carboxy-4-methylthiazol-5(2H)-ylidene]ethyl phosphate => 2-(2-Carboxy-4-methylthiazol-5-yl)ethyl phosphate. Reaction R09977. No gene is listed for this step.
(6) New starting compound: Aminoimidazole ribotide => 4-Amino-2-methyl-5-(phosphooxymethyl)pyrimidine. Aminoimidazole ribotide + S-Adenosyl-L-methionine <=> 4-Amino-2-methyl-5-(phosphooxymethyl)pyrimidine + 5'-Deoxyadenosine + L-Methionine + Formate + CO (R03472, EC 4.1.99.17). Catalysed by phosphomethylpyrimidine synthase: B1L02_15440.
(7) 4-Amino-2-methyl-5-(phosphooxymethyl)pyrimidine => 4-Amino-5-hydroxymethyl-2-methylpyrimidine diphosphate. ATP + 4-Amino-2-methyl-5-(phosphooxymethyl)pyrimidine <=> ADP + 4-Amino-5-hydroxymethyl-2-methylpyrimidine diphosphate (R04509, EC 2.7.4.7). Catalysed by hydroxymethylpyrimidine kinase / phosphomethylpyrimidine kinase / thiamine-phosphate diphosphorylase: B1L02_15420.
(8) 4-Amino-5-hydroxymethyl-2-methylpyrimidine diphosphate + 2-(2-Carboxy-4-methylthiazol-5-yl)ethyl phosphate => Thiamin monophosphate. 4-Amino-5-hydroxymethyl-2-methylpyrimidine diphosphate + 2-(2-Carboxy-4-methylthiazol-5-yl)ethyl phosphate <=> Thiamin monophosphate + Diphosphate + CO2 (R10712, EC 2.5.1.3). Catalysed by hydroxymethylpyrimidine kinase / phosphomethylpyrimidine kinase / thiamine-phosphate diphosphorylase: B1L02_15420.
(9) Thiamin monophosphate => Thiamin diphosphate. ATP + Thiamin monophosphate <=> ADP + Thiamin diphosphate (R00617, EC 2.7.4.16). Catalysed by thiamine-monophosphate kinase: thiL (B1L02_03580).

[Thiamine salvage pathway, HMP/HET => TMP (module M00899, partly present)]
(1) 5-(2-Hydroxyethyl)-4-methylthiazole => 4-Methyl-5-(2-phosphooxyethyl)thiazole. Reaction R04448. No gene is listed for this step.
(2) New starting compound: 4-Amino-5-hydroxymethyl-2-methylpyrimidine => 4-Amino-2-methyl-5-(phosphooxymethyl)pyrimidine. ATP + 4-Amino-5-hydroxymethyl-2-methylpyrimidine <=> ADP + 4-Amino-2-methyl-5-(phosphooxymethyl)pyrimidine (R03471, EC 2.7.1.49). Catalysed by hydroxymethylpyrimidine kinase / phosphomethylpyrimidine kinase / thiamine-phosphate diphosphorylase: B1L02_15420.
(3) 4-Amino-2-methyl-5-(phosphooxymethyl)pyrimidine => 4-Amino-5-hydroxymethyl-2-methylpyrimidine diphosphate. Reaction R04509 (B1L02_15420), as in step 7 of module M00895.
(4) 4-Amino-5-hydroxymethyl-2-methylpyrimidine diphosphate + 4-Methyl-5-(2-phosphooxyethyl)thiazole => Thiamin monophosphate. 4-Amino-5-hydroxymethyl-2-methylpyrimidine diphosphate + 4-Methyl-5-(2-phosphooxyethyl)thiazole <=> Diphosphate + Thiamin monophosphate (R03223, EC 2.5.1.3). Catalysed by hydroxymethylpyrimidine kinase / phosphomethylpyrimidine kinase / thiamine-phosphate diphosphorylase: B1L02_15420.

[Further reactions]
* Thiamin monophosphate => Thiamine. Thiamin monophosphate + H2O <=> Thiamine + Orthophosphate (R02135, EC 3.1.3.1, 3.1.3.100). Catalysed by alkaline phosphatase: B1L02_14905, B1L02_20435; ribosome biogenesis GTPase / thiamine phosphate phosphatase: B1L02_15405.
* Thiamin diphosphate => Thiamin monophosphate. Thiamin diphosphate + H2O <=> Thiamin monophosphate + Orthophosphate (R00615, EC 3.6.1.-). Catalysed by ribosome biogenesis GTPase / thiamine phosphate phosphatase: B1L02_15405.
* Thiamin diphosphate => Thiamin triphosphate. Thiamin diphosphate + ADP <=> Thiamin triphosphate + AMP (R11319, EC 2.7.4.3). Catalysed by adenylate kinase: B1L02_09640.
* D-Glyceraldehyde 3-phosphate + Pyruvate => 1-Deoxy-D-xylulose 5-phosphate. Pyruvate + D-Glyceraldehyde 3-phosphate <=> 1-Deoxy-D-xylulose 5-phosphate + CO2 (R05636, EC 2.2.1.7). Catalysed by 1-deoxy-D-xylulose-5-phosphate synthase: B1L02_03595.
* [Enzyme]-cysteine + L-Cysteine => [Enzyme]-S-sulfanylcysteine. [Enzyme]-cysteine + L-Cysteine <=> [Enzyme]-S-sulfanylcysteine + L-Alanine (R07460, EC 2.8.1.7). Catalysed by cysteine desulfurase: B1L02_15885, B1L02_22850.

[Other genes on the map]
* rsgA (B1L02_22710): ribosome small subunit-dependent GTPase
